RNA processing > RNA surveillance > exosome complex > EXO9 core complex
Setaria italica, MapMan bin assignment (PLAZA 5.0)

Identifier: 16.4.1.1
Parent bin: RNA processing > RNA surveillance > exosome complex
Child terms with annotated genes: RNA processing > RNA surveillance > exosome complex > EXO9 core complex > component RRP40 (1); RNA processing > RNA surveillance > exosome complex > EXO9 core complex > component RRP41 (2); RNA processing > RNA surveillance > exosome complex > EXO9 core complex > component RRP42 (1); RNA processing > RNA surveillance > exosome complex > EXO9 core complex > component RRP43 (1); RNA processing > RNA surveillance > exosome complex > EXO9 core complex > component RRP45 (2); RNA processing > RNA surveillance > exosome complex > EXO9 core complex > component RRP46 (1); RNA processing > RNA surveillance > exosome complex > EXO9 core complex > component RRP4 (1); RNA processing > RNA surveillance > exosome complex > EXO9 core complex > component CSL4 (1); RNA processing > RNA surveillance > exosome complex > EXO9 core complex > component MTR3/RRP41L (1)

RNA processing > RNA surveillance > exosome complex > EXO9 core complex > component RRP40 (1):
Seita.5G253400

RNA processing > RNA surveillance > exosome complex > EXO9 core complex > component RRP41 (2):
Seita.9G539600, Seita.3G149800

RNA processing > RNA surveillance > exosome complex > EXO9 core complex > component RRP42 (1):
- Seita.7G276000

RNA processing > RNA surveillance > exosome complex > EXO9 core complex > component RRP43 (1):
Seita.8G109500

RNA processing > RNA surveillance > exosome complex > EXO9 core complex > component RRP45 (2):
- Seita.1G181600
- Seita.1G189600

RNA processing > RNA surveillance > exosome complex > EXO9 core complex > component RRP46 (1):
Seita.9G006200

RNA processing > RNA surveillance > exosome complex > EXO9 core complex > component RRP4 (1):
- Seita.7G169800

RNA processing > RNA surveillance > exosome complex > EXO9 core complex > component CSL4 (1):
Seita.1G364300

RNA processing > RNA surveillance > exosome complex > EXO9 core complex > component MTR3/RRP41L (1):
- Seita.2G401600
